# Medtr1g111830 targets

Organism: Medicago truncatula
Source: PlantRegMap
Method: promoter motif matches that lie in conserved elements or pass the FunTFBS conservation filter

Targets with a functional binding site (FunTFBS) (14):
Medtr6g015720, Medtr8g106680, Medtr8g107300, Medtr1g050352, Medtr1g094035, Medtr1g111310, Medtr0186s0120, Medtr8g007520, Medtr4g074890, Medtr4g125600, Medtr4g075040, Medtr1g086510, Medtr2g019790, Medtr3g031910

Targets with a motif in a conserved element (85):
Medtr7g108220, Medtr1g110870, Medtr8g099720, Medtr2g010750, Medtr2g099810, Medtr2g019025, Medtr3g095540, Medtr8g061130, Medtr2g450080, Medtr3g099180, Medtr1g088910, Medtr4g129055, Medtr4g116465, Medtr1g098310, Medtr2g064840, Medtr7g406760, Medtr1g041535, Medtr4g083180, Medtr3g021000, Medtr7g110610, Medtr3g087230, Medtr4g075760, Medtr1g086370, Medtr3g092150, Medtr0002s0260,
Medtr4g068280, Medtr0082s0040, Medtr5g006130, Medtr0082s0250, Medtr8g090235, Medtr1g064230, Medtr7g088880, Medtr4g010150, Medtr3g110180, Medtr5g080915, Medtr1g075330, Medtr2g026210, Medtr4g039540, Medtr5g098785, Medtr6g016590, Medtr2g084465, Medtr2g039310, Medtr4g059320, Medtr7g111050, Medtr1g041545, Medtr3g020990, Medtr5g044260, Medtr8g093140, Medtr6g052620, Medtr8g062400,
Medtr2g089510, Medtr3g108020, Medtr1g078030, Medtr3g088100, Medtr4g096720, Medtr1g111280, Medtr2g023650, Medtr1g012040, Medtr4g009030, Medtr5g040420, Medtr5g090410, Medtr4g021470, Medtr0002s0160, Medtr7g068340, Medtr7g114590, Medtr7g093340, Medtr4g115710, Medtr2g029370, Medtr3g462300, Medtr4g134870, Medtr4g082910, Medtr1g028390, Medtr0082s0080, Medtr3g088140, Medtr6g084600,
Medtr7g108210, Medtr6g038230, Medtr7g025190, Medtr1g112280, Medtr4g098530, Medtr7g406770, Medtr3g449930, Medtr8g038240, Medtr3g072500, Medtr0024s0130
